# Streptomycin biosynthesis - Sphingomonas glaciei
KEGG pathway sglc00521
Organism: Sphingomonas glaciei (Prokaryotes > Bacteria > Alphaproteobacteria > Sphingomonas)
Derived from the reference map by orthology, which does not show that the pathway is active here.
Class: Metabolism > Biosynthesis of other secondary metabolites

Streptomycin is an aminocyclitol-aminoglycoside antibiotic produced by Streptomyces griseus. Streptomycin consists of aminocyclitol (streptidine), 6-deoxyhexose (streptose), and N-methyl-L-glucosamine moieties, which are formed by independent biosynthetic pathways. All of the moieties are derived from D-glucose. The streptidine moiety is synthesized via myo-inositol, which is then oxidized at C-1 and transaminated to give scyllo-inosamine. After phosphorylation, the compound is transamidinated by arginine. The same procedure is repeated at the C-3 position. The streptose moiety is made from D-glucose via a dTDP-glucose pathway. The exact biosynthetic route for the N-methyl-L-glucosamine moiety is unknown, though the biosynthetic gene cluster have been proposed.

[dTDP-L-Rha biosynthesis, Glc-1P => dTDP-L-Rha (module M00793, complete in this genome)]
1) D-Glucose 1-phosphate => dTDP-glucose. dTTP + D-Glucose 1-phosphate <=> Diphosphate + dTDP-glucose (R02328, EC 2.7.7.24). Catalysed by glucose-1-phosphate thymidylyltransferase: rfbA (M1K48_00160).
2) dTDP-glucose => dTDP-4-oxo-6-deoxy-D-glucose. dTDP-glucose <=> dTDP-4-oxo-6-deoxy-D-glucose + H2O (R06513, EC 4.2.1.46). Catalysed by dTDP-glucose 4,6-dehydratase: rfbB (M1K48_00150).
3) dTDP-4-oxo-6-deoxy-D-glucose <=> dTDP-4-dehydro-beta-L-rhamnose (R06514, EC 5.1.3.13). Catalysed by dTDP-4-dehydrorhamnose 3,5-epimerase: rfbC (M1K48_00145).
4) dTDP-4-dehydro-beta-L-rhamnose => dTDP-L-rhamnose. dTDP-L-rhamnose + NADP+ <=> dTDP-4-dehydro-beta-L-rhamnose + NADPH + H+ (R02777, EC 1.1.1.133). Catalysed by dTDP-4-dehydrorhamnose reductase: rfbD (M1K48_00155).

[Further reactions]
1D-myo-Inositol 3-phosphate => myo-Inositol. 1D-myo-Inositol 3-phosphate + H2O <=> myo-Inositol + Orthophosphate (R01187, EC 3.1.3.25). Catalysed by myo-inositol-1(or 4)-monophosphatase: M1K48_05480.

[Compounds on the reference map, across all species]
D-Glucose; D-Glucose 6-phosphate; D-Glucose 1-phosphate; myo-Inositol; Streptomycin; dTDP-4-dehydro-beta-L-rhamnose; 2,4,6/3,5-Pentahydroxycyclohexanone; dTDP-glucose; Streptidine 6-phosphate; Streptomycin 6-phosphate; 1-Amino-1-deoxy-scyllo-inositol; Dihydrostreptomycin 6-phosphate; 1-Amino-1-deoxy-scyllo-inositol 4-phosphate; 1-Guanidino-1-deoxy-scyllo-inositol 4-phosphate; 1D-1-Guanidino-3-amino-1,3-dideoxy-scyllo-inositol; dTDP-L-rhamnose; dTDP-L-dihydrostreptose; 1D-myo-Inositol 3-phosphate; 1-Guanidino-1-deoxy-scyllo-inositol; 1D-1-Guanidino-1-deoxy-3-dehydro-scyllo-inositol; O-(1->4)-alpha-L-Dihydrostreptosyl-streptidine 6-phosphate; NDP-N-methyl-L-glucosamine; N1-Amidinostreptamine 6-phosphate; dTDP-4-oxo-6-deoxy-D-glucose

[Modules complete in this genome]
dTDP-L-Rha biosynthesis, Glc-1P => dTDP-L-Rha (M00793)

[Related pathways]
Polyketide sugar unit biosynthesis
